Organism: Prochlorothrix hollandica PCC 9006 = CALU 1027. Proteins placed by automatic annotation (unreviewed entries).

Sub-pathway: 1,4-dihydroxy-2-naphthoate from chorismate
Step 2 of 7: 2-succinyl-5-enolpyruvyl-6-hydroxy-3-cyclohexene-1-carboxylic-acid synthase (EC 2.2.1.9). Genes: menD (PROH_21460, A0A0M2PV41)
  isochorismate + 2-oxoglutarate + H(+) = 5-enolpyruvoyl-6-hydroxy-2-succinyl-cyclohex-3-ene-1-carboxylate + CO2 [RHEA:25593]
Step 4 of 7: o-succinylbenzoate synthase (EC 4.2.1.113). Genes: menC (PROH_20700, A0A0M2PPD3)
  (1R,6R)-6-hydroxy-2-succinyl-cyclohexa-2,4-diene-1-carboxylate = 2-succinylbenzoate + H2O [RHEA:10196]
Step 7 of 7: 1,4-dihydroxy-2-naphthoyl-CoA hydrolase (EC 3.1.2.28). Genes: PROH_20710 (A0A0M2PND4)
  1,4-dihydroxy-2-naphthoyl-CoA + H2O = 1,4-dihydroxy-2-naphthoate + CoA + H(+) [RHEA:26309]

Pathway: 1,4-dihydroxy-2-naphthoate biosynthesis (quinol/quinone metabolism) in Prochlorothrix hollandica PCC 9006 = CALU 1027.
